A KEGG organism pathway
Organism: Hipposideros armiger (great roundleaf bat) (Eukaryotes > Animals > Mammals > Chiroptera)
Derived from the reference map by orthology, which does not show that the pathway is active here.

Interactions and regulation (reference wiring, genes placed by orthology)
* HHEX acts indirectly on PDX1.
* PDX1 induces expression of NR5A2.
* MNX1 acts indirectly on PDX1.
* ONECUT1 induces expression of PDX1.
* ONECUT1 induces expression of HNF1B and NEUROG3.
* NEUROG3 induces expression of NKX2-2, PAX6, PAX4 and NEUROD1.
* NKX2-2 acts indirectly on NKX6-1.
* HES1 inhibits NEUROG3.
* FOXA2 induces expression of PDX1.
* PDX1 induces expression of NKX6-1 and HNF4A.
* HNF4A induces expression of PKLR and SLC2A2.
* MAFA induces expression of PDX1 and INS.
* PAX6 induces expression of PDX1, IAPP, GCK and INS.
* NKX2-2 induces expression of INS, GCK and IAPP.
* NEUROD1 induces expression of INS, GCK and IAPP.

Genes
* INS (109395936): insulin [K04526]
* HES1 (109387269): transcription factor HES-1 [K06054]
* HNF4A (109379964): hepatocyte nuclear factor 4-alpha isoform X1 [K07292]
* SLC2A2 (109383439): solute carrier family 2, facilitated glucose transporter member 2 [K07593]
* PDX1 (109395216): pancreas/duodenum homeobox protein 1 [K07594]
* MAFA (109390837): transcription factor MafA [K07595]
* HHEX (109380909): hematopoietically-expressed homeobox protein HHEX [K08024]
* MNX1 (109391494): motor neuron and pancreas homeobox protein 1 [K08025]
* ONECUT1 (109395014): hepatocyte nuclear factor 6 [K08026]
* NR5A2 (109380467): nuclear receptor subfamily 5 group A member 2 isoform X1 [K08027]
* NEUROG3 (109371964): neurogenin-3 [K08028]
* NKX2-2 (109373908): homeobox protein Nkx-2.2 isoform X1 [K08029]
* NKX6-1 (109387930): homeobox protein Nkx-6.1 [K08030]
* PAX6 (109381119): paired box protein Pax-6 isoform X1 [K08031]
* PAX4 (109384601): paired box protein Pax-4 [K08032]
* NEUROD1 (109392602): neurogenic differentiation factor 1 [K08033]
* HNF1B (109379820): hepatocyte nuclear factor 1-beta isoform X1 [K08034]
* FOXA2 (109390444): hepatocyte nuclear factor 3-beta isoform X1 [K08035]
* HNF4G (109383288): hepatocyte nuclear factor 4-gamma isoform X1 [K08037]
* FOXA3 (109374702): hepatocyte nuclear factor 3-gamma [K08038]
* IAPP (109375152): islet amyloid polypeptide [K08039]
* BHLHA15 (109380185): class A basic helix-loop-helix protein 15 [K08040]
* PKLR (109393365): pyruvate kinase PKLR isoform X1 [K12406; EC 2.7.1.40]
* GCK (109373004): glucokinase isoform X1 [K12407; EC 2.7.1.2]
* RFX6 (109396454): DNA-binding protein RFX6 [K19521]

The pathway described above: Maturity onset diabetes of the young - Hipposideros armiger (great roundleaf bat)
KEGG pathway hai04950
Class: Human Diseases > Endocrine and metabolic disease

About 2-5% of type II diabetic patients suffer from a monogenic disease with autosomal dominant inheritance. This monogenic form of type II diabetes is called maturity onset diabetes of the young (MODY). We now know that MODY is caused by heterozygous mutations in at least five genes encoding transcription factors: HNF4alpha (MODY1), HNF1alpha (MODY3), PDX1 (MODY4), HNF1beta (MODY5) and NEUROD1 (MODY6). MODY2, which is so far the only subtype not related to a transcription factor, is caused by mutations in the glucokinase gene. Mutations of MODY transcription factor genes lead to abnormal expression of genes involved in pancreatic islet development and metabolism.
